Cell cycle organisation > DNA replication > elongation > DNA polymerase alpha complex > replication fork tethering component POLA2
Calamus simplicifolius, MapMan bin assignment (PLAZA 5.0)

Identifier: 13.2.3.1.2
Parent bin: Cell cycle organisation > DNA replication > elongation > DNA polymerase alpha complex

Genes assigned to this bin (2):
- CALSI_Maker00013656
- CALSI_Maker00048281
